Organism: Coffea canephora
Source: MapMan bin assignment (PLAZA 5.0)

Genes assigned to this bin (1):
- Cc07_g11050

MapMan bin: DNA damage response > DNA damage sensing and signalling > DNA damage checkpoint activation > 9-1-1 complex recruiting factor (RAD17)
Identifier: 14.1.3.3
Parent bin: DNA damage response > DNA damage sensing and signalling > DNA damage checkpoint activation
